AGORA2 Lachnospiraceae nov ERR2221161: Urea cycle
Organism: Lachnospiraceae nov ERR2221161
5 reactions and 4 genes.
Reactions are grouped by the subsystem they have in other AGORA2 strains.

- Acetyl-CoA + L-glutamate -> N-acetyl-L-glutamate(2-) + Coenzyme A + proton in the cytoplasm. N-acetylglutamate synthase (EC 2.3.1.1), encoded by ERR2221161.contigs.RAST.CDS.476.
- 2-acetamido-5-oxopentanoate + Nicotinamide adenine dinucleotide phosphate + hydrogenphosphate <-> N-acetyl-L-gamma-glutamyl phosphate(3-) + proton + Nicotinamide adenine dinucleotide phosphate - reduced in the cytoplasm. N-acetyl-g-glutamyl-phosphate reductase (EC 1.2.1.38), encoded by ERR2221161.contigs.RAST.CDS.841.
- L-Glutamate 5-semialdehyde -> 1-Pyrroline-5-carboxylate + Water + proton in the cytoplasm. L-Glutamate 5-Semialdehyde Dehydratase (Spontaneous), no gene assigned.
- Carbamoyl phosphate + Ornithine <-> L-citrulline + proton + hydrogenphosphate in the cytoplasm. ornithine carbamoyltransferase (EC 2.1.3.3), encoded by ERR2221161.contigs.RAST.CDS.1498.
- proton + Ornithine -> Carbon dioxide + Putrescine in the cytoplasm. Ornithine Decarboxylase (EC 4.1.1.17), encoded by ERR2221161.contigs.RAST.CDS.719.

Genes: ERR2221161.contigs.RAST.CDS.476, ERR2221161.contigs.RAST.CDS.841, ERR2221161.contigs.RAST.CDS.1498, ERR2221161.contigs.RAST.CDS.719